Organism: Psychrobacter urativorans. Proteins placed by automatic annotation (unreviewed entries).

Sub-pathway: 3-deoxy-D-manno-octulosonate from D-ribulose 5-phosphate
Step 2 of 3: 3-deoxy-8-phosphooctulonate synthase (EC 2.5.1.55). Genes: kdsA (AOC03_09640, A0A0M3V9F6)
  D-arabinose 5-phosphate + phosphoenolpyruvate + H2O = 3-deoxy-alpha-D-manno-2-octulosonate-8-phosphate + phosphate [RHEA:14053]

Pathway: 3-deoxy-D-manno-octulosonate biosynthesis (carbohydrate biosynthesis) in Psychrobacter urativorans.
